# Glycerolipid metabolism - Pseudomonas denitrificans (nom. rej.)
KEGG pathway pden00561
Organism: Pseudomonas denitrificans (nom. rej.) (Prokaryotes > Bacteria > other Gammaproteobacteria > Halopseudomonas)
Genes are placed on KEGG's reference pathway by orthology. The organism may not use every step.
Class: Metabolism > Lipid metabolism

## Reactions
  sn-Glycerol 3-phosphate => 1-Acyl-sn-glycerol 3-phosphate. sn-Glycerol 3-phosphate + Acyl-CoA <=> 1-Acyl-sn-glycerol 3-phosphate + CoA (R00851, EC 2.3.1.15). Catalysed by glycerol-3-phosphate O-acyltransferase: plsB (F1C79_01345).
  1-Acyl-sn-glycerol 3-phosphate => Phosphatidate. Phosphatidate + CoA <=> 1-Acyl-sn-glycerol 3-phosphate + Acyl-CoA (R02241, EC 2.3.1.51). Catalysed by 1-acyl-sn-glycerol-3-phosphate acyltransferase: F1C79_15385, F1C79_24620.
  1,2-Diacyl-sn-glycerol => Triacylglycerol. Triacylglycerol + CoA <=> 1,2-Diacyl-sn-glycerol + Acyl-CoA (R02251, EC 2.3.1.20). Catalysed by wax synthase / diacylglycerol O-acyltransferase: F1C79_11905.
  Glycerol => sn-Glycerol 3-phosphate. ATP + Glycerol <=> ADP + sn-Glycerol 3-phosphate (R00847, EC 2.7.1.30). Catalysed by glycerol kinase: glpK (F1C79_00385), F1C79_02885.
  Acyl phosphate + sn-Glycerol 3-phosphate => 1-Acyl-sn-glycerol 3-phosphate. Acyl phosphate + sn-Glycerol 3-phosphate <=> 1-Acyl-sn-glycerol 3-phosphate + Orthophosphate (R12241, EC 2.3.1.275). Catalysed by acyl phosphate:glycerol-3-phosphate acyltransferase: plsY (F1C79_27500).
  1,2-Diacyl-sn-glycerol => Phosphatidate. ATP + 1,2-Diacyl-sn-glycerol <=> ADP + Phosphatidate (R02240, EC 2.7.1.107). Catalysed by diacylglycerol kinase (ATP): F1C79_02025.
  1,2-Diacyl-sn-glycerol => 1,2-Diacyl-3-alpha-D-glucosyl-sn-glycerol. UDP-glucose + 1,2-Diacyl-sn-glycerol <=> UDP + 1,2-Diacyl-3-alpha-D-glucosyl-sn-glycerol (R10850, EC 2.4.1.337). Catalysed by 1,2-diacylglycerol 3-alpha-glucosyltransferase/glucuronosyltransferase: F1C79_15530.
  D-Glyceraldehyde <=> D-Glycerate. D-Glyceraldehyde + NAD+ + H2O <=> D-Glycerate + NADH + H+ (R01752, EC 1.2.1.3). Catalysed by aldehyde dehydrogenase (NAD+): F1C79_24135.
  D-Glycerate => 2-Phospho-D-glycerate. D-Glycerate + ATP <=> 2-Phospho-D-glycerate + ADP (R08572, EC 2.7.1.165). Catalysed by glycerate 2-kinase: F1C79_02950.
  Glycerol <=> D-Glyceraldehyde. Glycerol + NADP+ <=> D-Glyceraldehyde + NADPH + H+ (R01041, EC 1.1.1.2). Catalysed by alcohol dehydrogenase (NADP+): F1C79_06180, F1C79_07300, F1C79_08900.
  Acyl-[acyl-carrier protein] => Acyl phosphate. Acyl-[acyl-carrier protein] + Orthophosphate <=> Acyl phosphate + Acyl-carrier protein (R12240, EC 2.3.1.274). Catalysed by phosphate acyltransferase: plsX (F1C79_13470).
